One subsystem of AGORA2 Streptococcus cristatus ATCC 51100, a genome-scale metabolic model of Streptococcus cristatus ATCC 51100, version 2.01: 143 reactions and 17 genes.

- 14-methyl-hexa-decanoyl-ACP + CoA <=> acyl carrier protein + fa12coa,Anteiso-C17:0 CoA Anteisoheptadecanoyl-CoA in the cytosol. 14-methyl-hexa-decanoyl-ACP[acyl-carrier-protein] transferase (EC 2.3.1.180), encoded by g.3631.peg.1826.
- 2-methylbutanoyl-CoA(4-) + acyl carrier protein <=> 2-methylbutanoyl-ACP,2-methylbutyryl-ACP + CoA in the cytosol. 2-methylbutanoyl-CoA[acyl-carrier-protein] transferase (EC 2.3.1.180), encoded by g.3631.peg.1826.
- 12-methyl-tetra-decanoyl-ACP + CoA <=> acyl carrier protein + fa4coa,Anteiso-C15:0 CoA Anteisopentadecanoyl-CoA in the cytosol. 12-methyl-tetra-decanoyl-ACP[acyl-carrier-protein] transferase (EC 2.3.1.180), encoded by g.3631.peg.1826.
- acyl carrier protein + isobutyryl-CoA(4-) <=> 2-methylpropionyl-ACP,isobutyryl-ACP + CoA in the cytosol. 2-methylpropionyl-CoA[acyl-carrier-protein] transferase (EC 2.3.1.180), encoded by g.3631.peg.1826.
- 14-methyl-pentadecanoyl-ACP + CoA <=> acyl carrier protein + fa6coa,Iso-C16:0 CoA Isohexadecanoyl-CoA in the cytosol. 14-methyl-pentadecanoyl-ACP[acyl-carrier-protein] transferase (EC 2.3.1.180), encoded by g.3631.peg.1826.
- 15-methyl-hexa-decanoyl-ACP + CoA <=> acyl carrier protein + fa11coa, Iso-C17:0 CoA Isoheptadecanoyl-CoA in the cytosol. 15-methyl-hexa-decanoyl-ACP[acyl-carrier-protein] transferase (EC 2.3.1.180), encoded by g.3631.peg.1826.
- 13-methyl-tetra-decanoyl-ACP + CoA <=> acyl carrier protein + fa3coa,Iso-C15:0 CoA Isopentadecanoyl-CoA in the cytosol. 13-methyl-tetra-decanoyl-ACP[acyl-carrier-protein] transferase (EC 2.3.1.180), encoded by g.3631.peg.1826.
- 12-methyl-tridecanoyl-ACP + CoA <=> acyl carrier protein + fa1coa,Iso-C14:0 CoA Isotetradecanoyl-CoA in the cytosol. 12-methyl-tridecanoyl-ACP[acyl-carrier-protein] transferase (EC 2.3.1.180), encoded by g.3631.peg.1826.
- acyl carrier protein + Isovaleryl-CoA <=> 3-methylbutanoyl-ACP,isovaleryl-ACP + CoA in the cytosol. 3-methylbutanoyl-CoA[acyl-carrier-protein] transferase (EC 2.3.1.180), encoded by g.3631.peg.1826.
- CoA + Palmitoyl-ACP (n-C16:0ACP) <=> acyl carrier protein + Palmitoyl-CoA (n-C16:0CoA) in the cytosol. hexadecanoyl-ACP[acyl-carrier-protein] transferase (EC 2.3.1.180), encoded by g.3631.peg.1826.
- CoA + Octadecanoyl-ACP (n-C18:0ACP) <=> acyl carrier protein + Stearoyl-CoA (n-C18:0CoA) in the cytosol. stearyl-ACP[acyl-carrier-protein] transferase (EC 2.3.1.180), encoded by g.3631.peg.1826.
- CoA + Myristoyl-ACP (n-C14:0ACP) <=> acyl carrier protein + Tetradecanoyl-CoA (n-C14:0CoA) in the cytosol. tetradecanoyl-ACP[acyl-carrier-protein] transferase (EC 2.3.1.180), encoded by g.3631.peg.1826.
- 1-tetradecanoyl-sn-glycerol 3-phosphate + Tetradecanoyl-CoA (n-C14:0CoA) => CoA + 1,2-ditetradecanoyl-sn-glycerol 3-phosphate in the cytosol. myristoyl-1-acylglycerol-3-phosphate O-acyltransferase (EC 2.3.1.51), encoded by g.3631.peg.752.
- CTP + H+ + 1,2-ditetradecanoyl-sn-glycerol 3-phosphate => CDP-1,2-ditetradecanoylglycerol + Diphosphate in the cytosol. CDP-diacylglycerol synthetase (n-C14:0) (EC 2.7.7.41), encoded by g.3631.peg.205.
- CDP-1,2-ditetradecanoylglycerol + Glycerol 3-phosphate => CMP + H+ + Phosphatidylglycerophosphate (ditetradecanoyl, n-C14:0) in the cytosol. Phosphatidylglycerol synthase (n-C14:0) (EC 2.7.8.5), encoded by g.3631.peg.1621.
- H2O + Phosphatidylglycerophosphate (ditetradecanoyl, n-C14:0) => Phosphatidylglycerol (ditetradecanoyl, n-C14:0) + phosphate in the cytosol. phosphatidylglycerol phosphate phosphatase (n-C14:0) (EC 3.1.3.27), encoded by g.3631.peg.711.
- 2 Phosphatidylglycerol (ditetradecanoyl, n-C14:0) <=> cardiolipin (tetratetradecanoyl, n-C14:0) + Glycerol in the cytosol. myristoyl-cardiolipin synthase (EC 2.7.8.-), encoded by g.3631.peg.1819.
- 2 Phosphatidylglycerol (dihexadecanoyl, n-C16:0) <=> cardiolipin (tetrahexadecanoyl, n-C16:0) + Glycerol in the cytosol. palmitoyl-cardiolipin synthase (EC 2.7.8.-), encoded by g.3631.peg.1819.
- 2 Phosphatidylglycerol (dioctadecanoyl, n-C18:0) <=> cardiolipin (tetraoctadecanoyl, n-C18:0) + Glycerol in the cytosol. stearoyl-cardiolipin synthase (EC 2.7.8.-), encoded by g.3631.peg.1819.
- 2 Phosphatidylglycerol (12-methyl-tetradecanoyl, anteiso-C15) <=> cardiolipin (12-methyl-tetradecanoyl, anteiso-C15) + Glycerol in the cytosol. anteisopentadecanoyl-cardiolipin synthase (EC 2.7.8.-), encoded by g.3631.peg.1819.
- 2 Phosphatidylglycerol (14-methyl-hexadecanoyl, anteiso-C17) <=> cardiolipin (14-methyl-hexadecanoyl, anteiso-C17) + Glycerol in the cytosol. anteisoheptadecanoyl-cardiolipin synthase (EC 2.7.8.-), encoded by g.3631.peg.1819.
- 2 Phosphatidylglycerol (12-methyltridecanoyl, iso-C14) <=> cardiolipin (12-methyl-tridecanoyl, iso-C14) + Glycerol in the cytosol. isotetradecanoyl-cardiolipin synthase (EC 2.7.8.-), encoded by g.3631.peg.1819.
- 2 Phosphatidylglycerol (13-methyltetradecanoyl, iso-C15) <=> cardiolipin (13-methyl-tetradecanoyl, iso-C15) + Glycerol in the cytosol. isopentadecanoyl-cardiolipin synthase (EC 2.7.8.-), encoded by g.3631.peg.1819.
- 2 Phosphatidylglycerol (14-methylpentadecanoyl, iso-C16) <=> cardiolipin (14-methyl-pentadecanoyl, iso-C16) + Glycerol in the cytosol. isohexadecanoyl-cardiolipin synthase (EC 2.7.8.-), encoded by g.3631.peg.1819.
- 2 Phosphatidylglycerol (15-methyl-hexadecanoyl, iso-C17) <=> cardiolipin (15-methyl-hexadecanoyl, iso-C17) + Glycerol in the cytosol. isoheptadecanoyl-cardiolipin synthase (EC 2.7.8.-), encoded by g.3631.peg.1819.
- ATP + Glycerol => ADP + Glycerol 3-phosphate + H+ in the cytosol. Glycerol Kinase (EC 2.7.1.30), encoded by g.3631.peg.688.
- Dodecanoyl-ACP (n-C12:0ACP) + Glycerol 3-phosphate => 1-acyl-sn-glycerol 3-phosphate(2-) + acyl carrier protein in the cytosol. glycerol-3-phosphate acyltransferase (C12:0) (EC 2.3.1.15), encoded by g.3631.peg.676 and g.3631.peg.1107.
- 1-acyl-sn-glycerol 3-phosphate(2-) + Dodecanoyl-ACP (n-C12:0ACP) => acyl carrier protein + 1,2-didodecanoyl-sn-glycerol 3-phosphate in the cytosol. 1-tetradecanoyl-sn-glycerol 3-phosphate O-acyltransferase (n-C12:0) (EC 2.3.1.51), encoded by g.3631.peg.752.
- CTP + H+ + 1,2-didodecanoyl-sn-glycerol 3-phosphate => CDP-1,2-didodecanoylglycerol + Diphosphate in the cytosol. CDP-diacylglycerol synthetase (n-C12:0) (EC 2.7.7.41), encoded by g.3631.peg.205.
- CDP-1,2-didodecanoylglycerol + Glycerol 3-phosphate => CMP + H+ + Phosphatidylglycerophosphate (didodecanoyl, n-C12:0) in the cytosol. Phosphatidylglycerol synthase (n-C12:0) (EC 2.7.8.5), encoded by g.3631.peg.1621.
- H2O + Phosphatidylglycerophosphate (didodecanoyl, n-C12:0) => Phosphatidylglycerol (didodecanoyl, n-C12:0) + phosphate in the cytosol. phosphatidylglycerol phosphate phosphatase (n-C14:0) (EC 3.1.3.27), encoded by g.3631.peg.711.
- CDP-1,2-didodecanoylglycerol + L-serine => CMP + H+ + phosphatidylserine (didodecanoyl, n-C12:0) in the cytosol. Phosphatidylserine syntase (n-C12:0) (EC 2.7.8.8), encoded by g.3631.peg.1122.
- H+ + phosphatidylserine (didodecanoyl, n-C12:0) => CO2 + phosphatidylethanolamine (didodecanoyl, n-C12:0) in the cytosol. Phosphatidylserine decarboxylase (n-C12:0) (EC 4.1.1.65), encoded by g.3631.peg.1229.
- Glycerol 3-phosphate + Myristoyl-ACP (n-C14:0ACP) => 1-tetradecanoyl-sn-glycerol 3-phosphate + acyl carrier protein in the cytosol. glycerol-3-phosphate acyltransferase (C14:0) (EC 2.3.1.15), encoded by g.3631.peg.676 and g.3631.peg.1107.
- 1-tetradecanoyl-sn-glycerol 3-phosphate + Myristoyl-ACP (n-C14:0ACP) => acyl carrier protein + 1,2-ditetradecanoyl-sn-glycerol 3-phosphate in the cytosol. 1-tetradecanoyl-sn-glycerol 3-phosphate O-acyltransferase (n-C14:0) (EC 2.3.1.51), encoded by g.3631.peg.752.
- Glycerol 3-phosphate + cis-tetradec-7-enoyl-[acyl-carrier protein] (n-C14:1) => 1-tetradec-7-enoyl-sn-glycerol 3-phosphate + acyl carrier protein in the cytosol. glycerol-3-phosphate acyltransferase (C14:1) (EC 2.3.1.15), encoded by g.3631.peg.676 and g.3631.peg.1107.
- 1-tetradec-7-enoyl-sn-glycerol 3-phosphate + cis-tetradec-7-enoyl-[acyl-carrier protein] (n-C14:1) => acyl carrier protein + 1,2-ditetradec-7-enoyl-sn-glycerol 3-phosphate in the cytosol. 1-tetradec-7-enoyl-sn-glycerol 3-phosphate O-acyltransferase (n-C14:1) (EC 2.3.1.51), encoded by g.3631.peg.752.
- CTP + H+ + 1,2-ditetradec-7-enoyl-sn-glycerol 3-phosphate => CDP-1,2-ditetradec-7-enoylglycerol + Diphosphate in the cytosol. CDP-diacylglycerol synthetase (n-C14:1) (EC 2.7.7.41), encoded by g.3631.peg.205.
- CDP-1,2-ditetradec-7-enoylglycerol + Glycerol 3-phosphate => CMP + H+ + Phosphatidylglycerophosphate (ditetradec-7-enoyl, n-C14:1) in the cytosol. Phosphatidylglycerol synthase (n-C14:1) (EC 2.7.8.5), encoded by g.3631.peg.1621.
- H2O + Phosphatidylglycerophosphate (ditetradec-7-enoyl, n-C14:1) => Phosphatidylglycerol (ditetradec-7-enoyl, n-C14:1) + phosphate in the cytosol. phosphatidylglycerol phosphate phosphatase (n-C14:1) (EC 3.1.3.27), encoded by g.3631.peg.711.
- CDP-1,2-ditetradec-7-enoylglycerol + L-serine => CMP + H+ + phosphatidylserine (ditetradec-7-enoyl, n-C14:1) in the cytosol. Phosphatidylserine syntase (n-C14:1) (EC 2.7.8.8), encoded by g.3631.peg.1122.
- H+ + phosphatidylserine (ditetradec-7-enoyl, n-C14:1) => CO2 + phosphatidylethanolamine (ditetradec-7-enoyl, n-C14:1) in the cytosol. Phosphatidylserine decarboxylase (n-C14:1) (EC 4.1.1.65), encoded by g.3631.peg.1229.
- Glycerol 3-phosphate + Palmitoyl-ACP (n-C16:0ACP) => 1-hexadecanoyl-sn-glycerol 3-phosphate + acyl carrier protein in the cytosol. glycerol-3-phosphate acyltransferase (C16:0) (EC 2.3.1.15), encoded by g.3631.peg.676 and g.3631.peg.1107.
- 1-hexadecanoyl-sn-glycerol 3-phosphate + Palmitoyl-CoA (n-C16:0CoA) => CoA + 1,2-dihexadecanoyl-sn-glycerol 3-phosphate in the cytosol. palmitoyl-1-acylglycerol-3-phosphate O-acyltransferase (EC 2.3.1.51), encoded by g.3631.peg.752.
- CTP + H+ + 1,2-dihexadecanoyl-sn-glycerol 3-phosphate => CDP-1,2-dihexadecanoylglycerol + Diphosphate in the cytosol. CDP-diacylglycerol synthetase (n-C16:0) (EC 2.7.7.41), encoded by g.3631.peg.205.
- CDP-1,2-dihexadecanoylglycerol + Glycerol 3-phosphate => CMP + H+ + Phosphatidylglycerophosphate (dihexadecanoyl, n-C16:0) in the cytosol. Phosphatidylglycerol synthase (n-C16:0) (EC 2.7.8.5), encoded by g.3631.peg.1621.
- H2O + Phosphatidylglycerophosphate (dihexadecanoyl, n-C16:0) => Phosphatidylglycerol (dihexadecanoyl, n-C16:0) + phosphate in the cytosol. phosphatidylglycerol phosphate phosphatase (n-C16:0) (EC 3.1.3.27), encoded by g.3631.peg.711.
- CDP-1,2-dihexadecanoylglycerol + L-serine => CMP + H+ + phosphatidylserine (dihexadecanoyl, n-C16:0) in the cytosol. Phosphatidylserine syntase (n-C16:0) (EC 2.7.8.8), encoded by g.3631.peg.1122.
- H+ + phosphatidylserine (dihexadecanoyl, n-C16:0) => CO2 + phosphatidylethanolamine (dihexadecanoyl, n-C16:0) in the cytosol. Phosphatidylserine decarboxylase (n-C16:0) (EC 4.1.1.65), encoded by g.3631.peg.1229.
- 1-hexadecanoyl-sn-glycerol 3-phosphate + Palmitoyl-ACP (n-C16:0ACP) => acyl carrier protein + 1,2-dihexadecanoyl-sn-glycerol 3-phosphate in the cytosol. 1-hexadecanoyl-sn-glycerol 3-phosphate O-acyltransferase (n-C16:0) (EC 2.3.1.51), encoded by g.3631.peg.752.
- Glycerol 3-phosphate + cis-hexadec-9-enoyl-[acyl-carrier protein] (n-C16:1) => 1-hexadec-9-enoyl-sn-glycerol 3-phosphate + acyl carrier protein in the cytosol. glycerol-3-phosphate acyltransferase (C16:1) (EC 2.3.1.15), encoded by g.3631.peg.1107 and g.3631.peg.676.
- 1-hexadec-9-enoyl-sn-glycerol 3-phosphate + cis-hexadec-9-enoyl-[acyl-carrier protein] (n-C16:1) => acyl carrier protein + 1,2-dihexadec-9-enoyl-sn-glycerol 3-phosphate in the cytosol. 1-hexadec-7-enoyl-sn-glycerol 3-phosphate O-acyltransferase (n-C16:1) (EC 2.3.1.51), encoded by g.3631.peg.752.
- CTP + H+ + 1,2-dihexadec-9-enoyl-sn-glycerol 3-phosphate => CDP-1,2-dihexadec-9-enoylglycerol + Diphosphate in the cytosol. CDP-diacylglycerol synthetase (n-C16:1) (EC 2.7.7.41), encoded by g.3631.peg.205.
- CDP-1,2-dihexadec-9-enoylglycerol + Glycerol 3-phosphate => CMP + H+ + Phosphatidylglycerophosphate (dihexadec-9-enoyl, n-C16:1) in the cytosol. Phosphatidylglycerol synthase (n-C16:1) (EC 2.7.8.5), encoded by g.3631.peg.1621.
- H2O + Phosphatidylglycerophosphate (dihexadec-9-enoyl, n-C16:1) => Phosphatidylglycerol (dihexadec-9-enoyl, n-C16:1) + phosphate in the cytosol. phosphatidylglycerol phosphate phosphatase (n-C16:1) (EC 3.1.3.27), encoded by g.3631.peg.711.
- CDP-1,2-dihexadec-9-enoylglycerol + L-serine => CMP + H+ + phosphatidylserine (dihexadec-9-enoyl, n-C16:1) in the cytosol. Phosphatidylserine syntase (n-C16:1) (EC 2.7.8.8), encoded by g.3631.peg.1122.
- H+ + phosphatidylserine (dihexadec-9-enoyl, n-C16:1) => CO2 + phosphatidylethanolamine (dihexadec-9enoyl, n-C16:1) in the cytosol. Phosphatidylserine decarboxylase (n-C16:1) (EC 4.1.1.65), encoded by g.3631.peg.1229.
- Glycerol 3-phosphate + Octadecanoyl-ACP (n-C18:0ACP) => 1-octadecanoyl-sn-glycerol 3-phosphate + acyl carrier protein in the cytosol. glycerol-3-phosphate acyltransferase (C18:0) (EC 2.3.1.15), encoded by g.3631.peg.676 and g.3631.peg.1107.
- 1-octadecanoyl-sn-glycerol 3-phosphate + Stearoyl-CoA (n-C18:0CoA) => CoA + 1,2-dioctadecanoyl-sn-glycerol 3-phosphate in the cytosol. stearoyl-1-acylglycerol-3-phosphate O-acyltransferase (EC 2.3.1.51), encoded by g.3631.peg.752.
- CTP + H+ + 1,2-dioctadecanoyl-sn-glycerol 3-phosphate => CDP-1,2-dioctadecanoylglycerol + Diphosphate in the cytosol. CDP-diacylglycerol synthetase (n-C18:0) (EC 2.7.7.41), encoded by g.3631.peg.205.
- CDP-1,2-dioctadecanoylglycerol + Glycerol 3-phosphate => CMP + H+ + Phosphatidylglycerophosphate (dioctadecanoyl, n-C18:0) in the cytosol. Phosphatidylglycerol synthase (n-C18:0) (EC 2.7.8.5), encoded by g.3631.peg.1621.
- H2O + Phosphatidylglycerophosphate (dioctadecanoyl, n-C18:0) => Phosphatidylglycerol (dioctadecanoyl, n-C18:0) + phosphate in the cytosol. phosphatidylglycerol phosphate phosphatase (n-C18:0) (EC 3.1.3.27), encoded by g.3631.peg.711.
- CDP-1,2-dioctadecanoylglycerol + L-serine => CMP + H+ + phosphatidylserine (dioctadecanoyl, n-C18:0) in the cytosol. Phosphatidylserine syntase (n-C18:0) (EC 2.7.8.8), encoded by g.3631.peg.1122.
- H+ + phosphatidylserine (dioctadecanoyl, n-C18:0) => CO2 + phosphatidylethanolamine (dioctadecanoyl, n-C18:0) in the cytosol. Phosphatidylserine decarboxylase (n-C18:0) (EC 4.1.1.65), encoded by g.3631.peg.1229.
- H2O + 1,2-dioctadecanoyl-sn-glycerol 3-phosphate => 1,2-Diacyl-sn-glycerol (dioctadecanoyl, n-C18:0) + phosphate in the cytosol. Phosphatidate phosphatase (n-C18:0) (EC 3.1.3.4), no gene assigned.
- 1,2-Diacyl-sn-glycerol (dioctadecanoyl, n-C18:0) + ATP => ADP + H+ + 1,2-dioctadecanoyl-sn-glycerol 3-phosphate in the cytosol. diacylglycerol kinase (n-C18:0) (EC 2.7.1.107), encoded by g.3631.peg.853.
- 1-octadecanoyl-sn-glycerol 3-phosphate + Octadecanoyl-ACP (n-C18:0ACP) => acyl carrier protein + 1,2-dioctadecanoyl-sn-glycerol 3-phosphate in the cytosol. 1-octadecanoyl-sn-glycerol 3-phosphate O-acyltransferase (n-C18:0) (EC 2.3.1.51), encoded by g.3631.peg.752.
- Glycerol 3-phosphate + cis-octadec-11-enoyl-[acyl-carrier protein] (n-C18:1) => 1-octadec-11-enoyl-sn-glycerol 3-phosphate + acyl carrier protein in the cytosol. glycerol-3-phosphate acyltransferase (C18:1) (EC 2.3.1.15), encoded by g.3631.peg.1107 and g.3631.peg.676.
- 1-octadec-11-enoyl-sn-glycerol 3-phosphate + cis-octadec-11-enoyl-[acyl-carrier protein] (n-C18:1) => acyl carrier protein + 1,2-dioctadec-11-enoyl-sn-glycerol 3-phosphate in the cytosol. 1-octadec-7-enoyl-sn-glycerol 3-phosphate O-acyltransferase (n-C18:1) (EC 2.3.1.51), encoded by g.3631.peg.752.
- CTP + H+ + 1,2-dioctadec-11-enoyl-sn-glycerol 3-phosphate => CDP-1,2-dioctadec-11-enoylglycerol + Diphosphate in the cytosol. CDP-diacylglycerol synthetase (n-C18:1) (EC 2.7.7.41), encoded by g.3631.peg.205.
- CDP-1,2-dioctadec-11-enoylglycerol + Glycerol 3-phosphate => CMP + H+ + Phosphatidylglycerophosphate (dioctadec-11-enoyl, n-C18:1) in the cytosol. Phosphatidylglycerol synthase (n-C18:1) (EC 2.7.8.5), encoded by g.3631.peg.1621.
- H2O + Phosphatidylglycerophosphate (dioctadec-11-enoyl, n-C18:1) => Phosphatidylglycerol (dioctadec-11-enoyl, n-C18:1) + phosphate in the cytosol. phosphatidylglycerol phosphate phosphatase (n-C18:1) (EC 3.1.3.27), encoded by g.3631.peg.711.
- CDP-1,2-dioctadec-11-enoylglycerol + L-serine => CMP + H+ + phosphatidylserine (dioctadec-11-enoyl, n-C18:1) in the cytosol. Phosphatidylserine syntase (n-C18:1) (EC 2.7.8.8), encoded by g.3631.peg.1122.
- H+ + phosphatidylserine (dioctadec-11-enoyl, n-C18:1) => CO2 + phosphatidylethanolamine (dioctadec-11-enoyl, n-C18:1) in the cytosol. Phosphatidylserine decarboxylase (n-C18:1) (EC 4.1.1.65), encoded by g.3631.peg.1229.
- fa4coa,Anteiso-C15:0 CoA Anteisopentadecanoyl-CoA + Glycerol 3-phosphate + H+ => 1-anteisopentadecanoyl-sn-glycerol 3-phosphate (12-methyl-tetradecanoyl, anteiso-C15) + CoA in the cytosol. anteisopentadecanoyl-glycerol-3-phosphate O-acyltransferase (EC 2.3.1.15), encoded by g.3631.peg.676 and g.3631.peg.1107.
- 1-anteisopentadecanoyl-sn-glycerol 3-phosphate (12-methyl-tetradecanoyl, anteiso-C15) + fa4coa,Anteiso-C15:0 CoA Anteisopentadecanoyl-CoA => CoA + H+ + 1,2-dianteisopentadecanoyl-sn-glycerol 3-phosphate (12-methyl-tetradecanoyl, anteiso-C15) in the cytosol. anteisopentadecanoyl-1-acylglycerol-3-phosphate O-acyltransferase (EC 2.3.1.51), encoded by g.3631.peg.752.
- CTP + H+ + 1,2-dianteisopentadecanoyl-sn-glycerol 3-phosphate (12-methyl-tetradecanoyl, anteiso-C15) => CDP-1,2-dianteisopentadecanoylglycerol (12-methyl-tetradecanoyl, anteiso-C15) + Diphosphate in the cytosol. anteisopentadecanoyl-phosphatidate cytidylyltransferase (EC 2.7.7.41), encoded by g.3631.peg.205.
- CDP-1,2-dianteisopentadecanoylglycerol (12-methyl-tetradecanoyl, anteiso-C15) + Glycerol 3-phosphate => CMP + H+ + Phosphatidylglycerophosphate (12-methyl-tetradecanoyl, anteiso-C15) in the cytosol. anteisopentadecanoyl-CDPdiacylglycerolsn-glycerol-3-phosphate 3-phosphatidyltransferase (EC 2.7.8.5), encoded by g.3631.peg.1621.
- H2O + Phosphatidylglycerophosphate (12-methyl-tetradecanoyl, anteiso-C15) => Phosphatidylglycerol (12-methyl-tetradecanoyl, anteiso-C15) + phosphate in the cytosol. anteisopentadecanoyl-Phosphatidylglycerophosphate phosphohydrolase (EC 3.1.3.27), encoded by g.3631.peg.711.
- CDP-1,2-dianteisopentadecanoylglycerol (12-methyl-tetradecanoyl, anteiso-C15) + L-serine => CMP + H+ + Phosphatidylserine (12-methyl-tetradecanoyl, anteiso-C15) in the cytosol. anteisopentadecanoyl-CDPdiacylglycerol-serine O-phosphatidyltransferase (EC 2.7.8.8), encoded by g.3631.peg.1122.
- H+ + Phosphatidylserine (12-methyl-tetradecanoyl, anteiso-C15) => CO2 + Phosphatidylethanolamine (12-methyl-tetradecanoyl, anteiso-C15) in the cytosol. anteisopentadecanoyl-phosphatidylserine decarboxylase (EC 4.1.1.65), encoded by g.3631.peg.1229.
- fa12coa,Anteiso-C17:0 CoA Anteisoheptadecanoyl-CoA + Glycerol 3-phosphate => 1-anteisoheptadecanoyl-sn-glycerol 3-phosphate (14-methyl-hexadecanoyl, anteiso-C17) + CoA in the cytosol. anteisoheptadecanoyl-glycerol-3-phosphate O-acyltransferase (EC 2.3.1.15), encoded by g.3631.peg.676 and g.3631.peg.1107.
- 1-anteisoheptadecanoyl-sn-glycerol 3-phosphate (14-methyl-hexadecanoyl, anteiso-C17) + fa12coa,Anteiso-C17:0 CoA Anteisoheptadecanoyl-CoA => CoA + 1,2-dianteisoheptadecanoyl-sn-glycerol 3-phosphate (14-methyl-hexadecanoyl, anteiso-C17) in the cytosol. anteisoheptadecanoyl-1-acylglycerol-3-phosphate O-acyltransferase (EC 2.3.1.51), encoded by g.3631.peg.752.
- CTP + H+ + 1,2-dianteisoheptadecanoyl-sn-glycerol 3-phosphate (14-methyl-hexadecanoyl, anteiso-C17) => CDP-1,2-dianteisoheptadecanoylglycerol (14-methyl-hexadecanoyl, anteiso-C17) + Diphosphate in the cytosol. anteisoheptadecanoyl-phosphatidate cytidylyltransferase (EC 2.7.7.41), encoded by g.3631.peg.205.
- CDP-1,2-dianteisoheptadecanoylglycerol (14-methyl-hexadecanoyl, anteiso-C17) + Glycerol 3-phosphate => CMP + H+ + Phosphatidylglycerophosphate (14-methyl-hexadecanoyl, anteiso-C17) in the cytosol. anteisoheptadecanoyl-CDPdiacylglycerolsn-glycerol-3-phosphate 3-phosphatidyltransferase (EC 2.7.8.5), encoded by g.3631.peg.1621.
- H2O + Phosphatidylglycerophosphate (14-methyl-hexadecanoyl, anteiso-C17) => Phosphatidylglycerol (14-methyl-hexadecanoyl, anteiso-C17) + phosphate in the cytosol. anteisoheptadecanoyl-Phosphatidylglycerophosphate phosphohydrolase (EC 3.1.3.27), encoded by g.3631.peg.711.
- CDP-1,2-dianteisoheptadecanoylglycerol (14-methyl-hexadecanoyl, anteiso-C17) + L-serine => CMP + H+ + Phosphatidylserine (14-methyl-hexadecanoyl, anteiso-C17) in the cytosol. anteisoheptadecanoyl-CDPdiacylglycerol-serine O-phosphatidyltransferase (EC 2.7.8.8), encoded by g.3631.peg.1122.
- H+ + Phosphatidylserine (14-methyl-hexadecanoyl, anteiso-C17) => CO2 + Phosphatidylethanolamine (14-methyl-hexadecanoyl, anteiso-C17) in the cytosol. anteisoheptadecanoyl-phosphatidylserine decarboxylase (EC 4.1.1.65), encoded by g.3631.peg.1229.
- H2O + 1,2-dianteisoheptadecanoyl-sn-glycerol 3-phosphate (14-methyl-hexadecanoyl, anteiso-C17) => 1,2-Dianteisoheptadecanoyl-sn-glycerol + phosphate in the cytosol. anteisoheptadecanoyl-phosphatidic acid phosphatase (EC 3.1.3.4), no gene assigned.
- 1,2-Dianteisoheptadecanoyl-sn-glycerol + UDPglucose <=> H+ + Monoglucosyl-1,2 dianteisoheptadecanoylglycerol + UDP in the cytosol. anteisoheptadecanoyl-UDP-glucosyltransferase (monoglucosyl), no gene assigned.
- Monoglucosyl-1,2 dianteisoheptadecanoylglycerol + UDPglucose <=> Diglucosyl-1,2 dianteisoheptadecanoylglycerol + H+ + UDP in the cytosol. anteisoheptadecanoyl-UDP-glucosyltransferase (diglucosyl), no gene assigned.
- 1,2-Dianteisoheptadecanoyl-sn-glycerol + ATP => ADP + H+ + 1,2-dianteisoheptadecanoyl-sn-glycerol 3-phosphate (14-methyl-hexadecanoyl, anteiso-C17) in the cytosol. anteisoheptadecanoyl-Diacylglycerol kinase (EC 2.7.1.107), encoded by g.3631.peg.853.
- Glycerol 3-phosphate + H+ + fa1coa,Iso-C14:0 CoA Isotetradecanoyl-CoA => 1-isotetradecanoyl-sn-glycerol 3-phosphate (12-methyl-tridecanoyl, iso-C14) + CoA in the cytosol. isotetradecanoyl-glycerol-3-phosphate O-acyltransferase (EC 2.3.1.15), encoded by g.3631.peg.676 and g.3631.peg.1107.
- 1-isotetradecanoyl-sn-glycerol 3-phosphate (12-methyl-tridecanoyl, iso-C14) + fa1coa,Iso-C14:0 CoA Isotetradecanoyl-CoA => CoA + H+ + 1,2-diisotetradecanoyl-sn-glycerol 3-phosphate (12-methyl-tridecanoyl, iso-C14) in the cytosol. isotetradecanoyl-1-acylglycerol-3-phosphate O-acyltransferase (EC 2.3.1.51), encoded by g.3631.peg.752.
- CTP + H+ + 1,2-diisotetradecanoyl-sn-glycerol 3-phosphate (12-methyl-tridecanoyl, iso-C14) => CDP-1,2-diisotetradecanoylglycerol (12-methyl-tridecanoyl, iso-C14) + Diphosphate in the cytosol. isotetradecanoyl-phosphatidate cytidylyltransferase (EC 2.7.7.41), encoded by g.3631.peg.205.
- CDP-1,2-diisotetradecanoylglycerol (12-methyl-tridecanoyl, iso-C14) + Glycerol 3-phosphate => CMP + H+ + Phosphatidylglycerophosphate (12-methyltridecanoyl, iso-C14) in the cytosol. isotetradecanoyl-CDPdiacylglycerolsn-glycerol-3-phosphate 3-phosphatidyltransferase (EC 2.7.8.5), encoded by g.3631.peg.1621.
- H2O + Phosphatidylglycerophosphate (12-methyltridecanoyl, iso-C14) => Phosphatidylglycerol (12-methyltridecanoyl, iso-C14) + phosphate in the cytosol. isotetradecanoyl-Phosphatidylglycerophosphate phosphohydrolase (EC 3.1.3.27), encoded by g.3631.peg.711.
- CDP-1,2-diisotetradecanoylglycerol (12-methyl-tridecanoyl, iso-C14) + L-serine => CMP + H+ + Phosphatidylserine (12-methyl-tridecanoyl, iso-C14) in the cytosol. isotetradecanoyl-CDPdiacylglycerol-serine O-phosphatidyltransferase (EC 2.7.8.8), encoded by g.3631.peg.1122.
- H+ + Phosphatidylserine (12-methyl-tridecanoyl, iso-C14) => CO2 + Phosphatidylethanolamine (12-methyl-tridecanoyl, iso-C14) in the cytosol. isotetradecanoyl-phosphatidylserine decarboxylase (EC 4.1.1.65), encoded by g.3631.peg.1229.
- Glycerol 3-phosphate + H+ + fa3coa,Iso-C15:0 CoA Isopentadecanoyl-CoA => 1-isopentadecanoyl-sn-glycerol 3-phosphate (13-methyl-tetradecanoyl, iso-C15) + CoA in the cytosol. isopentadecanoyl-glycerol-3-phosphate O-acyltransferase (EC 2.3.1.15), encoded by g.3631.peg.676 and g.3631.peg.1107.
- 1-isopentadecanoyl-sn-glycerol 3-phosphate (13-methyl-tetradecanoyl, iso-C15) + fa3coa,Iso-C15:0 CoA Isopentadecanoyl-CoA => CoA + H+ + 1,2-diisopentadecanoyl-sn-glycerol 3-phosphate (13-methyl-tetradecanoyl, iso-C15) in the cytosol. isopentadecanoyl-1-acylglycerol-3-phosphate O-acyltransferase (EC 2.3.1.51), encoded by g.3631.peg.752.
- CTP + H+ + 1,2-diisopentadecanoyl-sn-glycerol 3-phosphate (13-methyl-tetradecanoyl, iso-C15) => CDP-1,2-diisopentadecanoylglycerol (13-methyl-tetradecanoyl, iso-C15) + Diphosphate in the cytosol. isopentadecanoyl-phosphatidate cytidylyltransferase (EC 2.7.7.41), encoded by g.3631.peg.205.
- CDP-1,2-diisopentadecanoylglycerol (13-methyl-tetradecanoyl, iso-C15) + Glycerol 3-phosphate => CMP + H+ + Phosphatidylglycerophosphate (13-methyltetradecanoyl, iso-C15) in the cytosol. isopentadecanoyl-CDPdiacylglycerolsn-glycerol-3-phosphate 3-phosphatidyltransferase (EC 2.7.8.5), encoded by g.3631.peg.1621.
- H2O + Phosphatidylglycerophosphate (13-methyltetradecanoyl, iso-C15) => Phosphatidylglycerol (13-methyltetradecanoyl, iso-C15) + phosphate in the cytosol. isopentadecanoyl-Phosphatidylglycerophosphate phosphohydrolase (EC 3.1.3.27), encoded by g.3631.peg.711.
- CDP-1,2-diisopentadecanoylglycerol (13-methyl-tetradecanoyl, iso-C15) + L-serine => CMP + H+ + Phosphatidylserine (13-methyl-tetradecanoyl, iso-C15) in the cytosol. isopentadecanoyl-CDPdiacylglycerol-serine O-phosphatidyltransferase (EC 2.7.8.8), encoded by g.3631.peg.1122.
- H+ + Phosphatidylserine (13-methyl-tetradecanoyl, iso-C15) => CO2 + Phosphatidylethanolamine (13-methyl-tetradecanoyl, iso-C15) in the cytosol. isopentadecanoyl-phosphatidylserine decarboxylase (EC 4.1.1.65), encoded by g.3631.peg.1229.
- Glycerol 3-phosphate + H+ + fa6coa,Iso-C16:0 CoA Isohexadecanoyl-CoA => 1-isohexadecanoyl-sn-glycerol 3-phosphate (14-methyl-pentadecanoyl, iso-C16) + CoA in the cytosol. isohexadecanoyl-glycerol-3-phosphate O-acyltransferase (EC 2.3.1.15), encoded by g.3631.peg.1107 and g.3631.peg.676.
- 1-isohexadecanoyl-sn-glycerol 3-phosphate (14-methyl-pentadecanoyl, iso-C16) + fa6coa,Iso-C16:0 CoA Isohexadecanoyl-CoA => CoA + H+ + 1,2-diisohexadecanoyl-sn-glycerol 3-phosphate (14-methyl-pentadecanoyl, iso-C16) in the cytosol. isohexadecanoyl-1-acylglycerol-3-phosphate O-acyltransferase (EC 2.3.1.51), encoded by g.3631.peg.752.
- CTP + H+ + 1,2-diisohexadecanoyl-sn-glycerol 3-phosphate (14-methyl-pentadecanoyl, iso-C16) => CDP-1,2-diisohexadecanoylglycerol (14-methyl-pentadecanoyl, iso-C16) + Diphosphate in the cytosol. isohexadecanoyl-phosphatidate cytidylyltransferase (EC 2.7.7.41), encoded by g.3631.peg.205.
- CDP-1,2-diisohexadecanoylglycerol (14-methyl-pentadecanoyl, iso-C16) + Glycerol 3-phosphate => CMP + H+ + Phosphatidylglycerophosphate (14-methylpentadecanoyl, iso-C16) in the cytosol. isohexadecanoyl-CDPdiacylglycerolsn-glycerol-3-phosphate 3-phosphatidyltransferase (EC 2.7.8.5), encoded by g.3631.peg.1621.
- H2O + Phosphatidylglycerophosphate (14-methylpentadecanoyl, iso-C16) => Phosphatidylglycerol (14-methylpentadecanoyl, iso-C16) + phosphate in the cytosol. isohexadecanoyl-Phosphatidylglycerophosphate phosphohydrolase (EC 3.1.3.27), encoded by g.3631.peg.711.
- CDP-1,2-diisohexadecanoylglycerol (14-methyl-pentadecanoyl, iso-C16) + L-serine => CMP + H+ + Phosphatidylserine (14-methyl-pentadecanoyl, iso-C16) in the cytosol. isohexadecanoyl-CDPdiacylglycerol-serine O-phosphatidyltransferase (EC 2.7.8.8), encoded by g.3631.peg.1122.
- H+ + Phosphatidylserine (14-methyl-pentadecanoyl, iso-C16) => CO2 + Phosphatidylethanolamine (14-methyl-pentadecanoyl, iso-C16) in the cytosol. isohexadecanoyl-phosphatidylserine decarboxylase (EC 4.1.1.65), encoded by g.3631.peg.1229.
- Glycerol 3-phosphate + fa11coa, Iso-C17:0 CoA Isoheptadecanoyl-CoA => 1-isoheptadecanoyl-sn-glycerol 3-phosphate (15-methyl-hexadecanoyl, iso-C17) + CoA in the cytosol. isoheptadecanoyl-glycerol-3-phosphate O-acyltransferase (EC 2.3.1.15), encoded by g.3631.peg.1107 and g.3631.peg.676.
- 1-isoheptadecanoyl-sn-glycerol 3-phosphate (15-methyl-hexadecanoyl, iso-C17) + fa11coa, Iso-C17:0 CoA Isoheptadecanoyl-CoA => CoA + 1,2-diisoheptadecanoyl-sn-glycerol 3-phosphate (15-methyl-hexadecanoyl, iso-C17) in the cytosol. isoheptadecanoyl-1-acylglycerol-3-phosphate O-acyltransferase (EC 2.3.1.51), encoded by g.3631.peg.752.
- CTP + H+ + 1,2-diisoheptadecanoyl-sn-glycerol 3-phosphate (15-methyl-hexadecanoyl, iso-C17) => CDP-1,2-diisoheptadecanoylglycerol (15-methyl-hexadecanoyl, iso-C17) + Diphosphate in the cytosol. isoheptadecanoyl-phosphatidate cytidylyltransferase (EC 2.7.7.41), encoded by g.3631.peg.205.
- CDP-1,2-diisoheptadecanoylglycerol (15-methyl-hexadecanoyl, iso-C17) + Glycerol 3-phosphate => CMP + H+ + Phosphatidylglycerophosphate (15-methyl-hexadecanoyl, iso-C17) in the cytosol. isoheptadecanoyl-CDPdiacylglycerolsn-glycerol-3-phosphate 3-phosphatidyltransferase (EC 2.7.8.5), encoded by g.3631.peg.1621.
- H2O + Phosphatidylglycerophosphate (15-methyl-hexadecanoyl, iso-C17) => Phosphatidylglycerol (15-methyl-hexadecanoyl, iso-C17) + phosphate in the cytosol. isoheptadecanoyl-Phosphatidylglycerophosphate phosphohydrolase (EC 3.1.3.27), encoded by g.3631.peg.711.
- CDP-1,2-diisoheptadecanoylglycerol (15-methyl-hexadecanoyl, iso-C17) + L-serine => CMP + H+ + Phosphatidylserine (15-methyl-hexadecanoyl, iso-C17) in the cytosol. isoheptadecanoyl-CDPdiacylglycerol-serine O-phosphatidyltransferase (EC 2.7.8.8), encoded by g.3631.peg.1122.
- H+ + Phosphatidylserine (15-methyl-hexadecanoyl, iso-C17) => CO2 + Phosphatidylethanolamine (15-methyl-hexadecanoyl, iso-C17) in the cytosol. isoheptadecanoyl-phosphatidylserine decarboxylase (EC 4.1.1.65), encoded by g.3631.peg.1229.
- H2O + 1,2-diisoheptadecanoyl-sn-glycerol 3-phosphate (15-methyl-hexadecanoyl, iso-C17) => 1,2-Diisoheptadecanoyl-sn-glycerol + phosphate in the cytosol. isoheptadecanoyl-phosphatidic acid phosphatase (EC 3.1.3.4), no gene assigned.
- 1,2-Diisoheptadecanoyl-sn-glycerol + ATP => ADP + H+ + 1,2-diisoheptadecanoyl-sn-glycerol 3-phosphate (15-methyl-hexadecanoyl, iso-C17) in the cytosol. isoheptadecanoyl-Diacylglycerol kinase (EC 2.7.1.107), encoded by g.3631.peg.853.
- CTP + Glycerol 3-phosphate + H+ => CDPglycerol + Diphosphate in the cytosol. glycerol-3-phosphate cytidylyltransferase (EC 2.7.7.39), no gene assigned.
- Glycerol 3-phosphate + NAD+ <=> Dihydroxyacetone phosphate + H+ + NADH in the cytosol. Glycerol-3-Phosphate Dehydrogenase (NAD) (EC 1.1.1.94), encoded by g.3631.peg.1470 or g.3631.peg.1470.
- Glycerol 3-phosphate + NADP+ => Dihydroxyacetone phosphate + H+ + NADPH in the cytosol. glycerol-3-phosphate dehydrogenase (NADP) (EC 1.1.1.94), encoded by g.3631.peg.1470 or g.3631.peg.1470.
- Glycerol 3-phosphate + O2 => Dihydroxyacetone phosphate + Hydrogen peroxide in the cytosol. glycerol 3 phosphate oxidase (EC 1.1.3.21), encoded by g.3631.peg.543.
- CDP-1,2-ditetradecanoylglycerol + L-serine => CMP + H+ + phosphatidylserine (ditetradecanoyl, n-C14:0) in the cytosol. Phosphatidylserine syntase (n-C14:0) (EC 2.7.8.8), encoded by g.3631.peg.1122.
- H+ + phosphatidylserine (ditetradecanoyl, n-C14:0) => CO2 + phosphatidylethanolamine (ditetradecanoyl, n-C14:0) in the cytosol. Phosphatidylserine decarboxylase (n-C14:0) (EC 4.1.1.65), encoded by g.3631.peg.1229.
- 1,2-Diacyl-sn-glycerol (didodecanoyl, n-C12:0) + ATP => ADP + H+ + 1,2-didodecanoyl-sn-glycerol 3-phosphate in the cytosol. diacylglycerol kinase (n-C12:0) (EC 2.7.1.107), encoded by g.3631.peg.853.
- 1,2-Diacyl-sn-glycerol (ditetradecanoyl, n-C14:0) + ATP => ADP + H+ + 1,2-ditetradecanoyl-sn-glycerol 3-phosphate in the cytosol. diacylglycerol kinase (n-C14:0) (EC 2.7.1.107), encoded by g.3631.peg.853.
- 1,2-Diacyl-sn-glycerol (ditetradec-7-enoyl, n-C14:1) + ATP => ADP + H+ + 1,2-ditetradec-7-enoyl-sn-glycerol 3-phosphate in the cytosol. diacylglycerol kinase (n-C14:1) (EC 2.7.1.107), encoded by g.3631.peg.853.
- 1,2-Diacyl-sn-glycerol (dihexadecanoyl, n-C16:0) + ATP => ADP + H+ + 1,2-dihexadecanoyl-sn-glycerol 3-phosphate in the cytosol. diacylglycerol kinase (n-C16:0) (EC 2.7.1.107), encoded by g.3631.peg.853.
- 1,2-Diacyl-sn-glycerol (dihexadec-9-enoyl, n-C16:1) + ATP => ADP + H+ + 1,2-dihexadec-9-enoyl-sn-glycerol 3-phosphate in the cytosol. diacylglycerol kinase (n-C16:1) (EC 2.7.1.107), encoded by g.3631.peg.853.
- 1,2-Diacyl-sn-glycerol (dioctadec-11-enoyl, n-C18:1) + ATP => ADP + H+ + 1,2-dioctadec-11-enoyl-sn-glycerol 3-phosphate in the cytosol. diacylglycerol kinase (n-C18:1) (EC 2.7.1.107), encoded by g.3631.peg.853.
- sn-Glycero-3-phosphocholine + H2O => Choline + Glycerol 3-phosphate + H+ in the cytosol. Glycerophosphodiester Phosphodiesterase (Glycerophosphocholine) (EC 3.1.4.2, 3.1.4.46), encoded by g.3631.peg.168.
- ATP + Choline => ADP + choline phosphate(1-) + H+ in the cytosol. Choline Kinase (EC 2.7.1.32), encoded by g.3631.peg.1376.
- sn-Glycero-3-phosphoethanolamine + H2O => Ethanolamine + Glycerol 3-phosphate + H+ in the cytosol. Glycerophosphodiester phosphodiesterase (Glycerophosphoethanolamine) (EC 3.1.4.46), encoded by g.3631.peg.168.
- Glycerophosphoglycerol + H2O => Glycerol 3-phosphate + Glycerol + H+ in the cytosol. Glycerophosphodiester phosphodiesterase (Glycerophosphoglycerol) (EC 3.1.4.46), encoded by g.3631.peg.168.
- 1,2-Dianteisopentadecanoyl-sn-glycerol + ATP => ADP + H+ + 1,2-dianteisopentadecanoyl-sn-glycerol 3-phosphate (12-methyl-tetradecanoyl, anteiso-C15) in the cytosol. anteisopentadecanoyl-Diacylglycerol kinase (EC 2.7.1.107), encoded by g.3631.peg.853.
- 1,2-Diisohexadecanoyl-sn-glycerol + ATP => ADP + H+ + 1,2-diisohexadecanoyl-sn-glycerol 3-phosphate (14-methyl-pentadecanoyl, iso-C16) in the cytosol. isohexadecanoyl-Diacylglycerol kinase (EC 2.7.1.107), encoded by g.3631.peg.853.
- 1,2-Diisopentadecanoyl-sn-glycerol + ATP => ADP + H+ + 1,2-diisopentadecanoyl-sn-glycerol 3-phosphate (13-methyl-tetradecanoyl, iso-C15) in the cytosol. isopentadecanoyl-Diacylglycerol kinase (EC 2.7.1.107), encoded by g.3631.peg.853.
- 1,2-Diisotetradecanoyl-sn-glycerol + ATP => ADP + H+ + 1,2-diisotetradecanoyl-sn-glycerol 3-phosphate (12-methyl-tridecanoyl, iso-C14) in the cytosol. isotetradecanoyl-Diacylglycerol kinase (EC 2.7.1.107), encoded by g.3631.peg.853.
- CTP + O-phosphonatoethanaminium(1-) + H+ => CDP-ethanolamine(1-) + Diphosphate in the cytosol. Phosphoethanolamine Cytidyltransferase (EC 2.7.7.14), encoded by g.3631.peg.1416.

Subsystem: Glycerophospholipid metabolism